Organism: Salvia bowleyana
Source: MapMan bin assignment (PLAZA 5.0)

NET-type nexus protein families (8):
SalBow2G1384, SalBow2G3219, SalBow3G0633, SalBow3G0718, SalBow3G1258, SalBow3G1720, SalBow5G0655, SalBow5G1773

MapMan bin: Cytoskeleton organisation > microfilament network > actin-membrane compartment interaction
Identifier: 20.2.5
Parent bin: Cytoskeleton organisation > microfilament network
Child terms with annotated genes: Cytoskeleton organisation > microfilament network > actin-membrane compartment interaction > NET-type actin-membrane nexus protein families (8)
